Organism: Methylomonas methanica MC09. Proteins placed by automatic annotation (unreviewed entries).

Sub-pathway: (R)-lactate from methylglyoxal
Step 2 of 2: hydroxyacylglutathione hydrolase (EC 3.1.2.6). Genes: gloB (Metme_3482, G0A7K6)
  an S-(2-hydroxyacyl)glutathione + H2O = a 2-hydroxy carboxylate + glutathione + H(+) [RHEA:21864]

Pathway: methylglyoxal degradation (secondary metabolite metabolism) in Methylomonas methanica MC09.
